Organism: Pseudomonas indica. Proteins placed by automatic annotation (unreviewed entries).

Sub-pathway: L-glutamate and succinate from L-arginine
Step 2 of 5: N-succinylarginine dihydrolase (EC 3.5.3.23). Genes: astB (SAMN05216186_12265, A0A1G9KJ50)
  N(2)-succinyl-L-arginine + 2 H2O + 2 H(+) = N(2)-succinyl-L-ornithine + 2 NH4(+) + CO2 [RHEA:19533]
Step 4 of 5: succinylglutamate-semialdehyde dehydrogenase (EC 1.2.1.71). Genes: astD (SAMN05216186_12266, A0A1G9KIM7)
  N-succinyl-L-glutamate 5-semialdehyde + NAD(+) + H2O = N-succinyl-L-glutamate + NADH + 2 H(+) [RHEA:10812]
Step 5 of 5: succinylglutamate desuccinylase (EC 3.5.1.96). Genes: astE (SAMN05216186_12263, A0A1G9KIY4)
  N-succinyl-L-glutamate + H2O = L-glutamate + succinate [RHEA:15169]

Pathway: L-arginine degradation via AST pathway (amino-acid degradation) in Pseudomonas indica.
